# Glyoxylate and dicarboxylate metabolism - Novilysobacter avium
KEGG pathway lavi00630
Organism: Novilysobacter avium (Prokaryotes > Bacteria > other Gammaproteobacteria > Novilysobacter)
Genes are placed on KEGG's reference pathway by orthology. The organism may not use every step.
Class: Metabolism > Carbohydrate metabolism

Glyoxylate cycle (module M00012, complete in this genome)
(1) Acetyl-CoA + Oxaloacetate <=> Citrate. Citrate + CoA <=> Acetyl-CoA + H2O + Oxaloacetate (R00351, EC 2.3.3.1, 2.3.3.5). Catalysed by citrate synthase: INQ42_03210; 2-methylcitrate synthase: prpC (INQ42_02720).
(2) Citrate <=> cis-Aconitate. Citrate <=> cis-Aconitate + H2O (R01325, EC 4.2.1.3). Catalysed by aconitate hydratase A / 2-methylisocitrate dehydratase: acnA (INQ42_06355).
(3) cis-Aconitate <=> Isocitrate. Isocitrate <=> cis-Aconitate + H2O (R01900, EC 4.2.1.3). Catalysed by aconitate hydratase A / 2-methylisocitrate dehydratase: acnA.
(4) Isocitrate => Glyoxylate. Isocitrate <=> Succinate + Glyoxylate (R00479, EC 4.1.3.1). Catalysed by isocitrate/methylisocitrate lyase: aceA (INQ42_12140).
(5) Acetyl-CoA + Glyoxylate <=> (S)-Malate. (S)-Malate + CoA <=> Acetyl-CoA + H2O + Glyoxylate (R00472, EC 2.3.3.9). Catalysed by malate synthase: INQ42_12145.
(6) (S)-Malate <=> Oxaloacetate. (S)-Malate + NAD+ <=> Oxaloacetate + NADH + H+ (R00342, EC 1.1.1.37). Catalysed by malate dehydrogenase: INQ42_02715.

Further reactions
  Acetyl-CoA => Acetoacetyl-CoA. 2 Acetyl-CoA <=> CoA + Acetoacetyl-CoA (R00238, EC 2.3.1.9). Catalysed by acetyl-CoA C-acetyltransferase: INQ42_00435, INQ42_05380.
  Acetoacetyl-CoA => (R)-3-Hydroxybutanoyl-CoA. (R)-3-Hydroxybutanoyl-CoA + NADP+ <=> Acetoacetyl-CoA + NADPH + H+ (R01977, EC 1.1.1.36). Catalysed by acetoacetyl-CoA reductase: phbB (INQ42_04960).
  2-Phosphoglycolate => Glycolate. 2-Phosphoglycolate + H2O <=> Glycolate + Orthophosphate (R01334, EC 3.1.3.18). Catalysed by phosphoglycolate phosphatase: INQ42_03385.
  Glycolate + Oxygen <=> Glyoxylate + Hydrogen peroxide (R00475, EC 1.1.3.15). Catalysed by glycolate dehydrogenase FAD-linked subunit: INQ42_12690; glycolate dehydrogenase iron-sulfur subunit: INQ42_10745.
  Hydrogen peroxide => Oxygen. 2 Hydrogen peroxide <=> Oxygen + 2 H2O (R00009, EC 1.11.1.6). Catalysed by catalase: INQ42_01570, INQ42_04755, INQ42_11615.
  Glycine => L-Serine. 5,10-Methylenetetrahydrofolate + Glycine + H2O <=> Tetrahydrofolate + L-Serine (R00945, EC 2.1.2.1). Catalysed by glycine hydroxymethyltransferase: INQ42_02320.
  Glycine => Ammonia. Glycine + Tetrahydrofolate + NAD+ <=> 5,10-Methylenetetrahydrofolate + Ammonia + CO2 + NADH + H+ (R01221, EC 1.4.1.27). Catalysed by glycine cleavage system P protein (glycine dehydrogenase): gcvP (INQ42_09665); dihydrolipoyl dehydrogenase: INQ42_02335, lpdA (INQ42_07455), lpdA (INQ42_11020); glycine cleavage system T protein (aminomethyltransferase): gcvT (INQ42_11875); glycine cleavage system H protein: gcvH (INQ42_11870).
  Glycolate => Glyoxylate. Glycolate + Acceptor <=> Glyoxylate + Reduced acceptor (R00476, EC 1.1.99.14). Catalysed by glycolate dehydrogenase FAD-linked subunit: INQ42_12690; glycolate dehydrogenase iron-sulfur subunit: INQ42_10745.
  L-Glutamate => L-Glutamine. ATP + L-Glutamate + Ammonia <=> ADP + Orthophosphate + L-Glutamine (R00253, EC 6.3.1.2). Catalysed by glutamine synthetase: glnA (INQ42_00400).
  Acetate => Acetyl-CoA. ATP + Acetate + CoA <=> AMP + Diphosphate + Acetyl-CoA (R00235, EC 6.2.1.1). Catalysed by acetyl-CoA synthetase: acs (INQ42_01215).
  N-Formylderivatives => Formate. N-Formyl-L-glutamate + H2O <=> Formate + L-Glutamate (R00525, EC 3.5.1.68). Catalysed by N-formylglutamate deformylase: hutG (INQ42_03750).

Modules complete in this genome
  Glyoxylate cycle (M00012)
  Glycine cleavage system (M00621)
